IMP biosynthesis via de novo pathway in Comamonas terrigena

Class: Purine metabolism. Proteins placed by automatic annotation (unreviewed entries).

Sub-pathway: IMP from 5-formamido-1-(5-phospho-D-ribosyl)imidazole-4-carboxamide
Step 1 of 1: IMP cyclohydrolase (EC 3.5.4.10); phosphoribosylaminoimidazolecarboxamide formyltransferase (EC 2.1.2.3). Genes: purH (CRM82_07595, A0A2A7UTC7)
  IMP + H2O = 5-formamido-1-(5-phospho-D-ribosyl)imidazole-4-carboxamide [RHEA:18445]
  (6R)-10-formyltetrahydrofolate + 5-amino-1-(5-phospho-beta-D-ribosyl)imidazole-4-carboxamide = 5-formamido-1-(5-phospho-D-ribosyl)imidazole-4-carboxamide + (6S)-5,6,7,8-tetrahydrofolate [RHEA:22192]

Sub-pathway: N(1)-(5-phospho-D-ribosyl)glycinamide from 5-phospho-alpha-D-ribose 1-diphosphate
Step 1 of 2: amidophosphoribosyltransferase (EC 2.4.2.14). Genes: purF (CRM82_16280, A0A2A7UXH2)
  5-phospho-beta-D-ribosylamine + L-glutamate + diphosphate = 5-phospho-alpha-D-ribose 1-diphosphate + L-glutamine + H2O [RHEA:14905]
Step 2 of 2: phosphoribosylamine--glycine ligase (EC 6.3.4.13). Genes: purD (CRM82_14320, A0A2A7UWH4)
  5-phospho-beta-D-ribosylamine + glycine + ATP = N(1)-(5-phospho-beta-D-ribosyl)glycinamide + ADP + phosphate + H(+) [RHEA:17453]

Sub-pathway: N(2)-formyl-N(1)-(5-phospho-D-ribosyl)glycinamide from N(1)-(5-phospho-D-ribosyl)glycinamide (10-formyl THF route)
Step 1 of 1: phosphoribosylglycinamide formyltransferase 1 (EC 2.1.2.2). Genes: purN (CRM82_07275, A0A2A7UT12)
  N(1)-(5-phospho-beta-D-ribosyl)glycinamide + (6R)-10-formyltetrahydrofolate = N(2)-formyl-N(1)-(5-phospho-beta-D-ribosyl)glycinamide + (6S)-5,6,7,8-tetrahydrofolate + H(+) [RHEA:15053]

Sub-pathway: N(2)-formyl-N(1)-(5-phospho-D-ribosyl)glycinamide from N(1)-(5-phospho-D-ribosyl)glycinamide (formate route)
Step 1 of 1: phosphoribosylglycinamide formyltransferase 2 (EC 6.3.1.21). Genes: purT (CRM82_19920, A0A2A7UZ78)
  N(1)-(5-phospho-beta-D-ribosyl)glycinamide + formate + ATP = N(2)-formyl-N(1)-(5-phospho-beta-D-ribosyl)glycinamide + ADP + phosphate + H(+) [RHEA:24829]

Sub-pathway: 5-amino-1-(5-phospho-D-ribosyl)imidazole from N(2)-formyl-N(1)-(5-phospho-D-ribosyl)glycinamide
Step 1 of 2: phosphoribosylformylglycinamidine synthase (EC 6.3.5.3). Genes: purL (CRM82_11935, A0A2A7UVC0)
  N(2)-formyl-N(1)-(5-phospho-beta-D-ribosyl)glycinamide + L-glutamine + ATP + H2O = 2-formamido-N(1)-(5-O-phospho-beta-D-ribosyl)acetamidine + L-glutamate + ADP + phosphate + H(+) [RHEA:17129]
Step 2 of 2: phosphoribosylformylglycinamidine cyclo-ligase (EC 6.3.3.1). Genes: purM (CRM82_18970, A0A2A7UYI4)
  2-formamido-N(1)-(5-O-phospho-beta-D-ribosyl)acetamidine + ATP = 5-amino-1-(5-phospho-beta-D-ribosyl)imidazole + ADP + phosphate + H(+) [RHEA:23032]

Sub-pathway: 5-amino-1-(5-phospho-D-ribosyl)imidazole-4-carboxylate from 5-amino-1-(5-phospho-D-ribosyl)imidazole (N5-CAIR route)
Step 1 of 2: 5-(carboxyamino)imidazole ribonucleotide synthase (EC 6.3.4.18). Genes: purK (CRM82_02035, A0A2A7UQR3)
  5-amino-1-(5-phospho-beta-D-ribosyl)imidazole + hydrogencarbonate + ATP = 5-carboxyamino-1-(5-phospho-D-ribosyl)imidazole + ADP + phosphate + 2 H(+) [RHEA:19317]
Step 2 of 2: 5-(carboxyamino)imidazole ribonucleotide mutase (EC 5.4.99.18). Genes: purE (CRM82_02030, A0A2A7UQE8)
  5-carboxyamino-1-(5-phospho-D-ribosyl)imidazole + H(+) = 5-amino-1-(5-phospho-D-ribosyl)imidazole-4-carboxylate [RHEA:13193]

Sub-pathway: 5-amino-1-(5-phospho-D-ribosyl)imidazole-4-carboxamide from 5-amino-1-(5-phospho-D-ribosyl)imidazole-4-carboxylate
Step 1 of 2: phosphoribosylaminoimidazolesuccinocarboxamide synthase (EC 6.3.2.6). Genes: purC (CRM82_02000, A0A2A7UQC3)
  5-amino-1-(5-phospho-D-ribosyl)imidazole-4-carboxylate + L-aspartate + ATP = (2S)-2-[5-amino-1-(5-phospho-beta-D-ribosyl)imidazole-4-carboxamido]succinate + ADP + phosphate + 2 H(+) [RHEA:22628]
Step 2 of 2: adenylosuccinate lyase (EC 4.3.2.2). Genes: CRM82_02440 (A0A2A7UQT6)
  N(6)-(1,2-dicarboxyethyl)-AMP = fumarate + AMP [RHEA:16853]
  (2S)-2-[5-amino-1-(5-phospho-beta-D-ribosyl)imidazole-4-carboxamido]succinate = 5-amino-1-(5-phospho-beta-D-ribosyl)imidazole-4-carboxamide + fumarate [RHEA:23920]

Sub-pathway: formate from 10-formyl-5,6,7,8-tetrahydrofolate
Step 1 of 1: formyltetrahydrofolate deformylase (EC 3.5.1.10). Genes: purU (CRM82_01010, A0A2A7UQD2)
  (6R)-10-formyltetrahydrofolate + H2O = (6S)-5,6,7,8-tetrahydrofolate + formate + H(+) [RHEA:19833]
